MapMan bin: Protein homeostasis > ubiquitin-proteasome system > ubiquitin-fold protein conjugation > Cullin-based ubiquitylation complexes > CUL3-BTB E3 ubiquitin ligase complexes > BTB/POZ substrate adaptor activities > substate adaptor (BT)
Species: Oryza sativa ssp. japonica
Database: MapMan bin assignment (PLAZA 5.0)
Identifier: 19.2.2.8.2.2.4
Parent bin: Protein homeostasis > ubiquitin-proteasome system > ubiquitin-fold protein conjugation > Cullin-based ubiquitylation complexes > CUL3-BTB E3 ubiquitin ligase complexes > BTB/POZ substrate adaptor activities

Genes assigned to this bin (3):
- LOC4324958 (BTB/POZ and TAZ domain-containing protein 3)
- LOC4324985 (BTB/POZ and TAZ domain-containing protein 2)
- LOC4336193 (BTB/POZ and TAZ domain-containing protein 1)
